# Cell wall organisation > Casparian strip formation > SCHENGEN (SGN) signal transduction chain

Organism: Physcomitrium patens
Source: MapMan bin assignment (MapMan store resource 542)

Cell wall organisation > Casparian strip formation > SCHENGEN (SGN) signal transduction chain > peptide sulfotransferase (SGN2) (1):
- pp3c16_24250v3.1

Identifier: 21.10.1
Parent bin: Cell wall organisation > Casparian strip formation
Child terms with annotated genes: Cell wall organisation > Casparian strip formation > SCHENGEN (SGN) signal transduction chain > peptide sulfotransferase (SGN2) (1)
